One subsystem of AGORA2 Porphyromonas gingivalis TDC60, a genome-scale metabolic model of Porphyromonas gingivalis TDC60, version 2.01: 121 reactions and 10 genes.
Reactions are grouped by the subsystem they have in other AGORA2 strains.

- 10-methyl-undecanoyl-ACP + H+ + Malonyl-[acyl-carrier protein] → 12-methyl-3-oxo-tridecanoyl-ACP + acyl carrier protein + CO2 in the cytoplasm. 10-methyl-undecanoyl-ACPmalonyl-[acyl-carrier-protein] C-acyltransferase (decarboxylating) (EC 2.3.1.41), encoded by PGTDC60_RS06045 and PGTDC60_RS05645.
- 12-methyl-3-oxo-tridecanoyl-ACP + H+ + NADPH ⇌ 12-methyl-3-hydroxy-tridecanoyl-ACP + NADP+ in the cytoplasm. 12-methyl-3-oxo-tridecanoyl-ACPNADP+ oxidoreductase (EC 1.1.1.100), encoded by PGTDC60_RS05290.
- 12-methyl-tridecanoyl-ACP + H+ + Malonyl-[acyl-carrier protein] → 14-methyl-3-oxo-pentadecanoyl-ACP + acyl carrier protein + CO2 in the cytoplasm. 12-methyl-tridecanoyl-ACPmalonyl-[acyl-carrier-protein] C-acyltransferase (decarboxylating) (EC 2.3.1.41), encoded by PGTDC60_RS06045 and PGTDC60_RS05645.
- 14-methyl-3-oxo-pentadecanoyl-ACP + H+ + NADPH ⇌ 14-methyl-3-hydroxy-pentadecanoyl-ACP + NADP+ in the cytoplasm. 14-methyl-3-oxo-pentadecanoyl-ACPNADP+ oxidoreductase (EC 1.1.1.100), encoded by PGTDC60_RS05290.
- 2-methylpropionyl-ACP,isobutyryl-ACP + H+ + Malonyl-[acyl-carrier protein] → 4-methyl-3-oxo-pentanoyl-ACP + acyl carrier protein + CO2 in the cytoplasm. 2-methylpropionyl-ACPmalonyl-[acyl-carrier-protein] C-acyltransferase (decarboxylating) (EC 2.3.1.41), encoded by PGTDC60_RS06045 and PGTDC60_RS05645.
- 4-methyl-3-oxo-pentanoyl-ACP + H+ + NADPH ⇌ 4-methyl-3-hydroxy-pentanoyl-ACP + NADP+ in the cytoplasm. 4-methyl-3-oxo-pentanoyl-ACPNADP+ oxidoreductase (EC 1.1.1.100), encoded by PGTDC60_RS05290.
- 3-methylbutanoyl-ACP,isovaleryl-ACP + H+ + Malonyl-[acyl-carrier protein] → 5-methyl-3-oxo-hexanoyl-ACP + acyl carrier protein + CO2 in the cytoplasm. 3-methylbutanoyl-ACPmalonyl-[acyl-carrier-protein] C-acyltransferase (decarboxylating) (EC 2.3.1.41), encoded by PGTDC60_RS06045 and PGTDC60_RS05645.
- 5-methyl-3-oxo-hexanoyl-ACP + H+ + NADPH ⇌ 5-methyl-3-hydroxy-hexanoyl-ACP + NADP+ in the cytoplasm. 5-methyl-3-oxo-hexanoyl-ACPNADP+ oxidoreductase (EC 1.1.1.100), encoded by PGTDC60_RS05290.
- 5-methyl-3-hydroxy-hexanoyl-ACP → 5-methyl-trans-hex-2-enoyl-ACP + H2O in the cytoplasm. 5-methyl-3-hydroxy-hexanoyl-ACP hydro-lyase (EC 4.2.1.59), no gene assigned.
- 5-methyl-trans-hex-2-enoyl-ACP + H+ + NADPH → 5-methyl-hexanoyl-ACP + NADP+ in the cytoplasm. 5mthex2eACP[c][e]:nad[c]P+ oxidoreductase (A-specific) (EC 1.3.1.10), no gene assigned.
- 5-methyl-hexanoyl-ACP + H+ + Malonyl-[acyl-carrier protein] → 7-methyl-3-oxo-octanoyl-ACP + acyl carrier protein + CO2 in the cytoplasm. 5-methyl-hexanoyl-ACPmalonyl-[acyl-carrier-protein] C-acyltransferase (decarboxylating) (EC 2.3.1.41), encoded by PGTDC60_RS05645 and PGTDC60_RS06045.
- 7-methyl-3-oxo-octanoyl-ACP + H+ + NADPH ⇌ 7-methyl-3-hydroxy-octanoyl-ACP + NADP+ in the cytoplasm. 7-methyl-3-oxo-octanoyl-ACPNADP+ oxidoreductase (EC 1.1.1.100), encoded by PGTDC60_RS05290.
- 7-methyl-3-hydroxy-octanoyl-ACP → 7-methyl-trans-oct-2-enoyl-ACP + H2O in the cytoplasm. 7-methyl-3-hydroxy-octanoyl-ACP hydro-lyase (EC 4.2.1.59), no gene assigned.
- 7-methyl-trans-oct-2-enoyl-ACP + H+ + NADPH → 7-methyl-octanoyl-ACP + NADP+ in the cytoplasm. 7mtoct2eACP[c][e]:nad[c]P+ oxidoreductase (A-specific) (EC 1.3.1.10), no gene assigned.
- 7-methyl-octanoyl-ACP + H+ + Malonyl-[acyl-carrier protein] → 9-methyl-3-oxo-decanoyl-ACP + acyl carrier protein + CO2 in the cytoplasm. 7-methyl-octanoyl-ACPmalonyl-[acyl-carrier-protein] C-acyltransferase (decarboxylating) (EC 2.3.1.41), encoded by PGTDC60_RS05645 and PGTDC60_RS06045.
- 9-methyl-3-oxo-decanoyl-ACP + H+ + NADPH ⇌ 9-methyl-3-hydroxy-decanoyl-ACP + NADP+ in the cytoplasm. 9-methyl-3-oxo-decanoyl-ACPNADP+ oxidoreductase (EC 1.1.1.100), encoded by PGTDC60_RS05290.
- 9-methyl-3-hydroxy-decanoyl-ACP → 9-methyl-trans-dec-2-enoyl-ACP + H2O in the cytoplasm. 9-methyl-3-hydroxy-decanoyl-ACP hydro-lyase (EC 4.2.1.59), no gene assigned.
- 9-methyl-trans-dec-2-enoyl-ACP + H+ + NADPH → 9-methyl-decanoyl-ACP + NADP+ in the cytoplasm. 9mtdec2eACP[c][e]:nad[c]P+ oxidoreductase (A-specific (EC 1.3.1.10), no gene assigned.
- 9-methyl-decanoyl-ACP + H+ + Malonyl-[acyl-carrier protein] → 11-methyl-3-oxo-dodecanoyl-ACP + acyl carrier protein + CO2 in the cytoplasm. 9-methyl-decanoyl-ACPmalonyl-[acyl-carrier-protein] C-acyltransferase (decarboxylating) (EC 2.3.1.41), encoded by PGTDC60_RS05645 and PGTDC60_RS06045.
- 11-methyl-3-oxo-dodecanoyl-ACP + H+ + NADPH ⇌ 11-methyl-3-hydroxy-dodecanoyl-ACP + NADP+ in the cytoplasm. 11-methyl-3-oxo-dodecanoyl-ACPNADP+ oxidoreductase (EC 1.1.1.100), encoded by PGTDC60_RS05290.
- 11-methyl-3-hydroxy-dodecanoyl-ACP → 11-methyl-trans-dodec-2-enoyl-ACP + H2O in the cytoplasm. 11-methyl-3-hydroxy-dodecanoyl-ACP hydro-lyase (EC 4.2.1.59), no gene assigned.
- 11-methyl-trans-dodec-2-enoyl-ACP + H+ + NADPH → 11-methyl-dodecanoyl-ACP + NADP+ in the cytoplasm. 11mtddec2eACP[c][e]:nad[c]P+ oxidoreductase (A-specific) (EC 1.3.1.10), no gene assigned.
- 11-methyl-dodecanoyl-ACP + H+ + Malonyl-[acyl-carrier protein] → 13-methyl-3-oxo-tetra-decanoyl-ACP + acyl carrier protein + CO2 in the cytoplasm. 11-methyl-dodecanoyl-ACPmalonyl-[acyl-carrier-protein] C-acyltransferase (decarboxylating) (EC 2.3.1.41), encoded by PGTDC60_RS05645 and PGTDC60_RS06045.
- 13-methyl-3-oxo-tetra-decanoyl-ACP + H+ + NADPH ⇌ 13-methyl-3-hydroxy-tetra-decanoyl-ACP + NADP+ in the cytoplasm. 13-methyl-3-oxo-tetra-decanoyl-ACPNADP+ oxidoreductase (EC 1.1.1.100), encoded by PGTDC60_RS05290.
- 13-methyl-3-hydroxy-tetra-decanoyl-ACP → 13-methyl-trans-tetra-dec-2-enoyl-ACP + H2O in the cytoplasm. 13-methyl-3-hydroxy-tetra-decanoyl-ACP hydro-lyase (EC 4.2.1.59), no gene assigned.
- 13-methyl-trans-tetra-dec-2-enoyl-ACP + H+ + NADPH → 13-methyl-tetra-decanoyl-ACP + NADP+ in the cytoplasm. 13mtmrs2eACP[c][e]:nad[c]P+ oxidoreductase (A-specific) (EC 1.3.1.10), no gene assigned.
- 13-methyl-tetra-decanoyl-ACP + H+ + Malonyl-[acyl-carrier protein] → 15-methyl-3-oxo-hexa-decanoyl-ACP + acyl carrier protein + CO2 in the cytoplasm. 13-methyl-tetra-decanoyl-ACPmalonyl-[acyl-carrier-protein] C-acyltransferase (decarboxylating) (EC 2.3.1.41), encoded by PGTDC60_RS05645 and PGTDC60_RS06045.
- 15-methyl-3-oxo-hexa-decanoyl-ACP + H+ + NADPH ⇌ 15-methyl-3-hydroxy-hexa-decanoyl-ACP + NADP+ in the cytoplasm. 15-methyl-3-oxo-hexa-decanoyl-ACPNADP+ oxidoreductase (EC 1.1.1.100), encoded by PGTDC60_RS05290.
- 15-methyl-3-hydroxy-hexa-decanoyl-ACP → 15-methyl-trans-hexa-dec-2-enoyl-ACP + H2O in the cytoplasm. 15-methyl-3-hydroxy-hexa-decanoyl-ACP hydro-lyase (EC 4.2.1.59), no gene assigned.
- 15-methyl-trans-hexa-dec-2-enoyl-ACP + H+ + NADPH → 15-methyl-hexa-decanoyl-ACP + NADP+ in the cytoplasm. 15mtpalm2eACP[c][e]:nad[c]P+ oxidoreductase (A-specific) (EC 1.3.1.10), no gene assigned.
- 2-methylbutanoyl-ACP,2-methylbutyryl-ACP + H+ + Malonyl-[acyl-carrier protein] → 4-methyl-3-oxo-hexanoyl-ACP + acyl carrier protein + CO2 in the cytoplasm. 4-methyl-3-oxo-hexanoyl-ACPmalonyl-[acyl-carrier-protein] C-acyltransferase (decarboxylating) (EC 2.3.1.41), encoded by PGTDC60_RS05645 and PGTDC60_RS06045.
- 4-methyl-3-oxo-hexanoyl-ACP + H+ + NADPH ⇌ 4-methyl-3-hydroxy-hexanoyl-ACP + NADP+ in the cytoplasm. 4-methyl-3-oxo-hexanoyl-ACPNADP+ oxidoreductase (EC 1.1.1.100), encoded by PGTDC60_RS05290.
- 4-methyl-3-hydroxy-hexanoyl-ACP → 4-methyl-trans-hex-2-enoyl-ACP + H2O in the cytoplasm. 4-methyl-3-hydroxy-hexanoyl-ACP hydro-lyase (EC 4.2.1.59), no gene assigned.
- 4-methyl-trans-hex-2-enoyl-ACP + H+ + NADPH → 4-methyl-hexanoyl-ACP + NADP+ in the cytoplasm. 4mthex2eACP[c][e]:nad[c]P+ oxidoreductase (A-specific) (EC 1.3.1.10), no gene assigned.
- 4-methyl-hexanoyl-ACP + H+ + Malonyl-[acyl-carrier protein] → 6-methyl-3-oxo-octanoyl-ACP + acyl carrier protein + CO2 in the cytoplasm. 4-methyl-hexanoyl-ACPmalonyl-[acyl-carrier-protein] C-acyltransferase (decarboxylating) (EC 2.3.1.41), encoded by PGTDC60_RS06045 and PGTDC60_RS05645.
- 6-methyl-3-oxo-octanoyl-ACP + H+ + NADPH ⇌ 6-methyl-3-hydroxy-octanoyl-ACP + NADP+ in the cytoplasm. 6-methyl-3-oxo-octanoyl-ACPNADP+ oxidoreductase (EC 1.1.1.100), encoded by PGTDC60_RS05290.
- 6-methyl-3-hydroxy-octanoyl-ACP → 6-methyl-trans-oct-2-enoyl-ACP + H2O in the cytoplasm. 6-methyl-3-hydroxy-octanoyl-ACP hydro-lyase (EC 4.2.1.59), no gene assigned.
- 6-methyl-trans-oct-2-enoyl-ACP + H+ + NADPH → 6-methyl-octanoyl-ACP + NADP+ in the cytoplasm. 6mtoct2eACP[c][e]:nad[c]P+ oxidoreductase (A-specific) (EC 1.3.1.10), no gene assigned.
- 6-methyl-octanoyl-ACP + H+ + Malonyl-[acyl-carrier protein] → 8-methyl-3-oxo-decanoyl-ACP + acyl carrier protein + CO2 in the cytoplasm. 6-methyl-octanoyl-ACPmalonyl-[acyl-carrier-protein] C-acyltransferase (decarboxylating) (EC 2.3.1.41), encoded by PGTDC60_RS06045 and PGTDC60_RS05645.
- 8-methyl-3-oxo-decanoyl-ACP + H+ + NADPH ⇌ 8-methyl-3-hydroxy-decanoyl-ACP + NADP+ in the cytoplasm. 8-methyl-3-oxo-decanoyl-ACPNADP+ oxidoreductase (EC 1.1.1.100), encoded by PGTDC60_RS05290.
- 8-methyl-3-hydroxy-decanoyl-ACP → 8-methyl-trans-dec-2-enoyl-ACP + H2O in the cytoplasm. 8-methyl-3-hydroxy-decanoyl-ACP hydro-lyase (EC 4.2.1.59), no gene assigned.
- 8-methyl-trans-dec-2-enoyl-ACP + H+ + NADPH → 8-methyl-decanoyl-ACP + NADP+ in the cytoplasm. 8mtdec2eACP[c][e]:nad[c]P+ oxidoreductase (A-specific) (EC 1.3.1.10), no gene assigned.
- 8-methyl-decanoyl-ACP + H+ + Malonyl-[acyl-carrier protein] → 10-methyl-3-oxo-dodecanoyl-ACP + acyl carrier protein + CO2 in the cytoplasm. 8-methyl-decanoyl-ACPmalonyl-[acyl-carrier-protein] C-acyltransferase (decarboxylating) (EC 2.3.1.41), encoded by PGTDC60_RS06045 and PGTDC60_RS05645.
- 10-methyl-3-oxo-dodecanoyl-ACP + H+ + NADPH ⇌ 10-methyl-3-hydroxy-dodecanoyl-ACP + NADP+ in the cytoplasm. 10-methyl-3-oxo-dodecanoyl-ACPNADP+ oxidoreductase (EC 1.1.1.100), encoded by PGTDC60_RS05290.
- 10-methyl-3-hydroxy-dodecanoyl-ACP → 10-methyl-trans-dodec-2-enoyl-ACP + H2O in the cytoplasm. 10-methyl-3-hydroxy-dodecanoyl-ACP hydro-lyase (EC 4.2.1.59), no gene assigned.
- 10-methyl-trans-dodec-2-enoyl-ACP + H+ + NADPH → 10-methyl-dodecanoyl-ACP + NADP+ in the cytoplasm. 10mtddec2eACP[c][e]:nad[c]P+ oxidoreductase (A-specific) (EC 1.3.1.10), no gene assigned.
- 10-methyl-dodecanoyl-ACP + H+ + Malonyl-[acyl-carrier protein] → 12-methyl-3-oxo-tetra-decanoyl-ACP + acyl carrier protein + CO2 in the cytoplasm. 10-methyl-dodecanoyl-ACPmalonyl-[acyl-carrier-protein] C-acyltransferase (decarboxylating) (EC 2.3.1.41), encoded by PGTDC60_RS06045 and PGTDC60_RS05645.
- 12-methyl-3-oxo-tetra-decanoyl-ACP + H+ + NADPH ⇌ 12-methyl-3-hydroxy-tetra-decanoyl-ACP + NADP+ in the cytoplasm. 12-methyl-3-oxo-tetra-decanoyl-ACPNADP+ oxidoreductase (EC 1.1.1.100), encoded by PGTDC60_RS05290.
- 12-methyl-3-hydroxy-tetra-decanoyl-ACP → 12-methyl-trans-tetra-dec-2-enoyl-ACP + H2O in the cytoplasm. 12-methyl-3-hydroxy-tetra-decanoyl-ACP hydro-lyase (EC 4.2.1.59), no gene assigned.
- 12-methyl-trans-tetra-dec-2-enoyl-ACP + H+ + NADPH → 12-methyl-tetra-decanoyl-ACP + NADP+ in the cytoplasm. 12mtmrs2eACP[c][e]:nad[c]P+ oxidoreductase (A-specific) (EC 1.3.1.10), no gene assigned.
- 12-methyl-tetra-decanoyl-ACP + H+ + Malonyl-[acyl-carrier protein] → 14-methyl-3-oxo-hexa-decanoyl-ACP + acyl carrier protein + CO2 in the cytoplasm. 12-methyl-tetra-decanoyl-ACPmalonyl-[acyl-carrier-protein] C-acyltransferase (decarboxylating) (EC 2.3.1.41), encoded by PGTDC60_RS05645 and PGTDC60_RS06045.
- 14-methyl-3-oxo-hexa-decanoyl-ACP + H+ + NADPH ⇌ 14-methyl-3-hydroxy-hexa-decanoyl-ACP + NADP+ in the cytoplasm. 14-methyl-3-oxo-hexa-decanoyl-ACPNADP+ oxidoreductase (EC 1.1.1.100), encoded by PGTDC60_RS05290.
- 14-methyl-3-hydroxy-hexa-decanoyl-ACP → 14-methyl-trans-hexa-dec-2-enoyl-ACP + H2O in the cytoplasm. 14-methyl-3-hydroxy-hexa-decanoyl-ACP hydro-lyase (EC 4.2.1.59), no gene assigned.
- 14-methyl-trans-hexa-dec-2-enoyl-ACP + H+ + NADPH → 14-methyl-hexa-decanoyl-ACP + NADP+ in the cytoplasm. 14mtpalm2eACP[c][e]:nad[c]P+ oxidoreductase (A-specific) (EC 1.3.1.10), no gene assigned.
- 4-methyl-pentanoyl-ACP + H+ + Malonyl-[acyl-carrier protein] → 6-methyl-3-oxo-heptanoyl-ACP + acyl carrier protein + CO2 in the cytoplasm. 4-methyl-pentanoyl-ACPmalonyl-[acyl-carrier-protein] C-acyltransferase (decarboxylating) (EC 2.3.1.41), encoded by PGTDC60_RS06045 and PGTDC60_RS05645.
- 6-methyl-3-oxo-heptanoyl-ACP + H+ + NADPH ⇌ 6-methyl-3-hydroxy-heptanoyl-ACP + NADP+ in the cytoplasm. 6-methyl-3-oxo-heptanoyl-ACPNADP+ oxidoreductase (EC 1.1.1.100), encoded by PGTDC60_RS05290.
- 6-methyl-heptanoyl-ACP + H+ + Malonyl-[acyl-carrier protein] → 8-methyl-3-oxo-nonanoyl-ACP + acyl carrier protein + CO2 in the cytoplasm. 6-methyl-heptanoyl-ACPmalonyl-[acyl-carrier-protein] C-acyltransferase (decarboxylating) (EC 2.3.1.41), encoded by PGTDC60_RS06045 and PGTDC60_RS05645.
- 8-methyl-3-oxo-nonanoyl-ACP + H+ + NADPH ⇌ 8-methyl-3-hydroxy-nonanoyl-ACP + NADP+ in the cytoplasm. 8-methyl-3-oxo-nonanoyl-ACPNADP+ oxidoreductase (EC 1.1.1.100), encoded by PGTDC60_RS05290.
- 8-methyl-nonanoyl-ACP + H+ + Malonyl-[acyl-carrier protein] → 10-methyl-3-oxo-undecanoyl-ACP + acyl carrier protein + CO2 in the cytoplasm. 8-methyl-nonanoyl-ACPmalonyl-[acyl-carrier-protein] C-acyltransferase (decarboxylating) (EC 2.3.1.41), encoded by PGTDC60_RS05645 and PGTDC60_RS06045.
- 10-methyl-3-oxo-undecanoyl-ACP + H+ + NADPH ⇌ 10-methyl-3-hydroxy-undecanoyl-ACP + NADP+ in the cytoplasm. 10-methyl-3-oxo-undecanoyl-ACPNADP+ oxidoreductase (EC 1.1.1.100), encoded by PGTDC60_RS05290.
- 2-Methylprop-2-enoyl-CoA + H2O → (S)-3-Hydroxyisobutyryl-CoA in the cytoplasm. 3-hydroxyacyl-CoA dehydratase (3-hydroxyisobutyryl-CoA) (EC 4.2.1.17), encoded by WP_013815916.1.
- (R)-3-hydroxybutanoyl-CoA(4-) ⇌ crotonoyl-CoA(4-) + H2O in the cytoplasm. 3-hydroxyacyl-CoA ((R)-3-hydroxybutanoyl-CoA) (EC 4.2.1.55), encoded by PGTDC60_RS04970.
- (S)-3-hydroxybutanoyl-CoA(4-) ⇌ crotonoyl-CoA(4-) + H2O in the cytoplasm. 3-hydroxyacyl-CoA dehydratase (3-hydroxybutanoyl-CoA) (EC 4.2.1.17), encoded by WP_013815916.1.
- 2-methylcrotonoyl-CoA(4-) + H2O ⇌ (2S,3S)-3-hydroxy-2-methylbutanoyl-CoA(4-) in the cytoplasm. 2-Methylprop-2-enoyl-CoA (2-Methylbut-2-enoyl-CoA) (EC 4.2.1.17), encoded by WP_013815916.1.
- (2S,3S)-3-hydroxy-2-methylbutanoyl-CoA(4-) + NAD+ ⇌ 2-methylacetoacetyl-CoA(4-) + H+ + NADH in the cytoplasm. 3-hydroxyacyl-CoA dehydrogenase (2-Methylacetoacetyl-CoA) (EC 1.1.1.35), encoded by (PGTDC60_RS04965 and unknown gene) or PGTDC60_RS04965.
- ATP + CoA + tetradecanoate (n-C14:0) → AMP + Diphosphate + Tetradecanoyl-CoA (n-C14:0CoA) in the cytoplasm. Fatty-Acid- Coenzyme A Ligase (Tetradecanoate) (EC 6.2.1.3), encoded by WP_013815148.1 or PGTDC60_RS04670 or WP_013815866.1 or PGTDC60_RS00280.
- ATP + CoA + Hexadecanoate (n-C16:0) → AMP + Palmitoyl-CoA (n-C16:0CoA) + Diphosphate in the cytoplasm. C160 Fatty Acid Activation (EC 6.2.1.3), encoded by WP_013815148.1 or WP_013815866.1 or PGTDC60_RS00280 or PGTDC60_RS04670.
- ATP + CoA + Hexadecenoate (n-C16:1) ⇌ AMP + Hexadecenoyl-CoA (n-C16:1CoA) + Diphosphate in the cytoplasm. Fatty-Acid- Coenzyme A Ligase (Hexadecenoate), encoded by WP_013815866.1 or PGTDC60_RS04670 or PGTDC60_RS00280 or WP_013815148.1.
- ATP + CoA + octadecanoate (n-C18:0) → AMP + Diphosphate + Stearoyl-CoA (n-C18:0CoA) in the cytoplasm. C180 Fatty Acid Activation (EC 6.2.1.3), encoded by WP_013815866.1 or PGTDC60_RS00280 or PGTDC60_RS04670 or WP_013815148.1.
- ATP + CoA + octadecenoate (n-C18:1) → AMP + Octadecenoyl-CoA (n-C18:1CoA) + Diphosphate in the cytoplasm. C181 Fatty Acid Activation (EC 6.2.1.3), encoded by WP_013815148.1 or WP_013815866.1 or PGTDC60_RS04670 or PGTDC60_RS00280.
- ATP + CoA + Fatty acid (Anteiso-C15:0) ⇌ fa4coa,Anteiso-C15:0 CoA Anteisopentadecanoyl-CoA + AMP + Diphosphate in the cytoplasm. fatty-acid--CoA ligase (ANTEISO15) (EC 6.2.1.3), encoded by PGTDC60_RS04670 or WP_013815866.1 or PGTDC60_RS00280 or WP_013815148.1.
- ATP + CoA + Fatty acid (Anteiso-C17:0) ⇌ fa12coa,Anteiso-C17:0 CoA Anteisoheptadecanoyl-CoA + AMP + Diphosphate in the cytoplasm. fatty-acid--CoA ligase (ANTEISO17) (EC 6.2.1.3), encoded by WP_013815148.1 or WP_013815866.1 or PGTDC60_RS00280 or PGTDC60_RS04670.
- ATP + CoA + Fatty acid (Iso-C14:0) ⇌ AMP + fa1coa,Iso-C14:0 CoA Isotetradecanoyl-CoA + Diphosphate in the cytoplasm. fatty-acid--CoA ligase (ISO14) (EC 6.2.1.3), encoded by PGTDC60_RS00280 or WP_013815866.1 or PGTDC60_RS04670 or WP_013815148.1.
- ATP + CoA + Fatty acid (Iso-C15:0) ⇌ AMP + fa3coa,Iso-C15:0 CoA Isopentadecanoyl-CoA + Diphosphate in the cytoplasm. fatty-acid--CoA ligase (ISO15) (EC 6.2.1.3), encoded by WP_013815148.1 or PGTDC60_RS04670 or WP_013815866.1 or PGTDC60_RS00280.
- ATP + CoA + Fatty acid (iso-C16:0) ⇌ AMP + fa6coa,Iso-C16:0 CoA Isohexadecanoyl-CoA + Diphosphate in the cytoplasm. fatty-acid--CoA ligase (ISO16) (EC 6.2.1.3), encoded by PGTDC60_RS04670 or WP_013815866.1 or PGTDC60_RS00280 or WP_013815148.1.
- ATP + CoA + Fatty acid (Iso-C17:0) ⇌ AMP + fa11coa, Iso-C17:0 CoA Isoheptadecanoyl-CoA + Diphosphate in the cytoplasm. fatty-acid--CoA ligase (ISO17) (EC 6.2.1.3), encoded by PGTDC60_RS00280 or WP_013815866.1 or PGTDC60_RS04670 or WP_013815148.1.
- Acetoacetyl-CoA + H+ + NADH ⇌ (S)-3-hydroxybutanoyl-CoA(4-) + NAD+ in the cytoplasm. 3-hydroxyacyl-CoA dehydrogenase (acetoacetyl-CoA) (EC 1.1.1.35), encoded by (PGTDC60_RS04965 and unknown gene) or PGTDC60_RS04965.
- 3-Oxohexanoyl-CoA + H+ + NADH ⇌ (S)-3-Hydroxyhexanoyl-CoA + NAD+ in the cytoplasm. 3-hydroxyacyl-CoA dehydrogenase (3-oxohexanoyl-CoA) (EC 1.1.1.35), encoded by (PGTDC60_RS04965 and unknown gene) or PGTDC60_RS04965.
- 3-Oxooctanoyl-CoA + H+ + NADH ⇌ (S)-3-Hydroxyoctanoyl-CoA + NAD+ in the cytoplasm. 3-hydroxyacyl-CoA dehydrogenase (3-oxooctanoyl-CoA) (EC 1.1.1.35), encoded by (PGTDC60_RS04965 and unknown gene) or PGTDC60_RS04965.
- (S)-3-Hydroxyoctanoyl-CoA ⇌ H2O + trans-Oct-2-enoyl-CoA in the cytoplasm. 3-hydroxyacyl-CoA dehydratase (3-hydroxyoctanoyl-CoA) (EC 4.2.1.17), encoded by WP_013815916.1.
- 3-Oxodecanoyl-CoA + H+ + NADH ⇌ (S)-3-Hydroxydecanoyl-CoA + NAD+ in the cytoplasm. 3-hydroxyacyl-CoA dehydrogenase (3-oxodecanoyl-CoA) (EC 1.1.1.35), encoded by (unknown gene and PGTDC60_RS04965) or PGTDC60_RS04965.
- (S)-3-Hydroxydecanoyl-CoA ⇌ trans-Dec-2-enoyl-CoA + H2O in the cytoplasm. 3-hydroxyacyl-CoA dehydratase (3-hydroxydecanoyl-CoA) (EC 4.2.1.17), encoded by WP_013815916.1.
- 3-Oxododecanoyl-CoA + H+ + NADH ⇌ (S)-3-Hydroxydodecanoyl-CoA + NAD+ in the cytoplasm. 3-hydroxyacyl-CoA dehydrogenase (3-oxododecanoyl-CoA) (EC 1.1.1.35), encoded by (unknown gene and PGTDC60_RS04965) or PGTDC60_RS04965.
- (S)-3-Hydroxydodecanoyl-CoA ⇌ trans-Dodec-2-enoyl-CoA + H2O in the cytoplasm. 3-hydroxyacyl-CoA dehydratase (3-hydroxydodecanoyl-CoA) (EC 4.2.1.17), encoded by WP_013815916.1.
- 3-Oxotetradecanoyl-CoA + H+ + NADH ⇌ (S)-3-Hydroxytetradecanoyl-CoA + NAD+ in the cytoplasm. 3-hydroxyacyl-CoA dehydrogenase (3-oxotetradecanoyl-CoA) (EC 1.1.1.35), encoded by (unknown gene and PGTDC60_RS04965) or PGTDC60_RS04965.
- (S)-3-Hydroxytetradecanoyl-CoA ⇌ H2O + trans-Tetradec-2-enoyl-CoA in the cytoplasm. 3-hydroxyacyl-CoA dehydratase (3-hydroxytetradecanoyl-CoA) (EC 4.2.1.17), encoded by WP_013815916.1.
- 3-oxopalmitoyl-CoA(4-) + H+ + NADH ⇌ (S)-3-Hydroxyhexadecanoyl-CoA + NAD+ in the cytoplasm. 3-hydroxyacyl-CoA dehydrogenase (3-oxohexadecanoyl-CoA) (EC 1.1.1.35), encoded by (PGTDC60_RS04965 and unknown gene) or PGTDC60_RS04965.
- (S)-3-Hydroxyhexadecanoyl-CoA ⇌ H2O + trans-Hexadec-2-enoyl-CoA in the cytoplasm. 3-hydroxyacyl-CoA dehydratase (3-hydroxyhexadecanoyl-CoA) (EC 4.2.1.17), encoded by WP_013815916.1.
- (3S)-3-Hydroxyadipyl-CoA + NAD+ → H+ + NADH + 3-Oxoadipyl-CoA in the cytoplasm. 3-hydroxyadipyl-CoA dehydrogenase (NADH) (EC 1.1.1.35), encoded by (PGTDC60_RS04965 and unknown gene) or PGTDC60_RS04965.
- Acetyl-ACP + H+ + Malonyl-[acyl-carrier protein] → acyl carrier protein + Acetoacetyl-ACP + CO2 in the cytoplasm. beta-ketoacyl-ACP synthase (EC 2.3.1.41), encoded by PGTDC60_RS05645 and PGTDC60_RS06045.
- Acetoacetyl-ACP + H+ + NADPH ⇌ (3R)-3-Hydroxyacyl-[acyl-carrier protein] + NADP+ in the cytoplasm. 3-oxoacyl-[acyl-carrier-protein] reductase (n-C4:0) (EC 1.1.1.100), encoded by PGTDC60_RS05290.
- (3R)-3-Hydroxyacyl-[acyl-carrier protein] → But-2-enoyl-[acyl-carrier protein] + H2O in the cytoplasm. 3-hydroxyacyl-[acyl-carrier-protein] dehydratase (n-C4:0) (EC 4.2.1.59), no gene assigned.
- But-2-enoyl-[acyl-carrier protein] + H+ + NADH → Butyryl-ACP (n-C4:0ACP) + NAD+ in the cytoplasm. enoyl-[acyl-carrier-protein] reductase (NADH) (n-C4:0) (EC 1.3.1.9), no gene assigned.
- Butyryl-ACP (n-C4:0ACP) + H+ + Malonyl-[acyl-carrier protein] → 3-Oxohexanoyl-[acyl-carrier protein] + acyl carrier protein + CO2 in the cytoplasm. 3-oxoacyl-[acyl-carrier-protein] synthase (n-C6:0) (EC 2.3.1.41), encoded by PGTDC60_RS06045 and PGTDC60_RS05645.
- 3-Oxohexanoyl-[acyl-carrier protein] + H+ + NADPH ⇌ (R)-3-Hydroxyhexanoyl-[acyl-carrier protein] + NADP+ in the cytoplasm. 3-oxoacyl-[acyl-carrier-protein] reductase (n-C6:0) (EC 1.1.1.100), encoded by PGTDC60_RS05290.
- (R)-3-Hydroxyhexanoyl-[acyl-carrier protein] → H2O + trans-Hex-2-enoyl-[acyl-carrier protein] in the cytoplasm. 3-hydroxyacyl-[acyl-carrier-protein] dehydratase (n-C6:0) (EC 4.2.1.59), no gene assigned.
- H+ + NADH + trans-Hex-2-enoyl-[acyl-carrier protein] → Hexanoyl-ACP (n-C6:0ACP) + NAD+ in the cytoplasm. enoyl-[acyl-carrier-protein] reductase (NADH) (n-C6:0) (EC 1.3.1.9), no gene assigned.
- H+ + Hexanoyl-ACP (n-C6:0ACP) + Malonyl-[acyl-carrier protein] → 3-Oxooctanoyl-[acyl-carrier protein] + acyl carrier protein + CO2 in the cytoplasm. 3-oxoacyl-[acyl-carrier-protein] synthase (n-C8:0) (EC 2.3.1.41), encoded by PGTDC60_RS06045 and PGTDC60_RS05645.
- 3-Oxooctanoyl-[acyl-carrier protein] + H+ + NADPH ⇌ (R)-3-Hydroxyoctanoyl-[acyl-carrier protein] + NADP+ in the cytoplasm. 3-oxoacyl-[acyl-carrier-protein] reductase (n-C8:0) (EC 1.1.1.100), encoded by PGTDC60_RS05290.
- (R)-3-Hydroxyoctanoyl-[acyl-carrier protein] → H2O + trans-Oct-2-enoyl-[acyl-carrier protein] in the cytoplasm. 3-hydroxyacyl-[acyl-carrier-protein] dehydratase (n-C8:0) (EC 4.2.1.59), no gene assigned.
- H+ + NADH + trans-Oct-2-enoyl-[acyl-carrier protein] → NAD+ + Octanoyl-ACP (n-C8:0ACP) in the cytoplasm. enoyl-[acyl-carrier-protein] reductase (NADH) (n-C8:0) (EC 1.3.1.9), no gene assigned.
- H+ + Malonyl-[acyl-carrier protein] + Octanoyl-ACP (n-C8:0ACP) → 3-Oxodecanoyl-[acyl-carrier protein] + acyl carrier protein + CO2 in the cytoplasm. 3-oxoacyl-[acyl-carrier-protein] synthase (n-C10:0) (EC 2.3.1.41), encoded by PGTDC60_RS05645 and PGTDC60_RS06045.
- 3-Oxodecanoyl-[acyl-carrier protein] + H+ + NADPH ⇌ (R)-3-Hydroxydecanoyl-[acyl-carrier protein] + NADP+ in the cytoplasm. 3-oxoacyl-[acyl-carrier-protein] reductase (n-C10:0) (EC 1.1.1.100), encoded by PGTDC60_RS05290.
- (R)-3-Hydroxydecanoyl-[acyl-carrier protein] → H2O + trans-Dec-2-enoyl-[acyl-carrier protein] in the cytoplasm. 3-hydroxyacyl-[acyl-carrier-protein] dehydratase (n-C10:0) (EC 4.2.1.59), no gene assigned.
- H+ + NADH + trans-Dec-2-enoyl-[acyl-carrier protein] → Decanoyl-ACP (n-C10:0ACP) + NAD+ in the cytoplasm. enoyl-[acyl-carrier-protein] reductase (NADH) (n-C10:0) (EC 1.3.1.9), no gene assigned.
- Decanoyl-ACP (n-C10:0ACP) + H+ + Malonyl-[acyl-carrier protein] → 3-Oxododecanoyl-[acyl-carrier protein] + acyl carrier protein + CO2 in the cytoplasm. 3-oxoacyl-[acyl-carrier-protein] synthase (n-C12:0) (EC 2.3.1.41), encoded by PGTDC60_RS06045 and PGTDC60_RS05645.
- 3-Oxododecanoyl-[acyl-carrier protein] + H+ + NADPH ⇌ (R)-3-Hydroxydodecanoyl-[acyl-carrier protein] + NADP+ in the cytoplasm. 3-oxoacyl-[acyl-carrier-protein] reductase (n-C12:0) (EC 1.1.1.100), encoded by PGTDC60_RS05290.
- (R)-3-Hydroxydodecanoyl-[acyl-carrier protein] → H2O + trans-Dodec-2-enoyl-[acyl-carrier protein] in the cytoplasm. 3-hydroxyacyl-[acyl-carrier-protein] dehydratase (n-C12:0) (EC 4.2.1.59), no gene assigned.
- H+ + NADH + trans-Dodec-2-enoyl-[acyl-carrier protein] → Dodecanoyl-ACP (n-C12:0ACP) + NAD+ in the cytoplasm. enoyl-[acyl-carrier-protein] reductase (NADH) (n-C12:0) (EC 1.3.1.9), no gene assigned.
- Dodecanoyl-ACP (n-C12:0ACP) + H+ + Malonyl-[acyl-carrier protein] → 3-Oxotetradecanoyl-[acyl-carrier protein] + acyl carrier protein + CO2 in the cytoplasm. 3-oxoacyl-[acyl-carrier-protein] synthase (n-C14:0) (EC 2.3.1.41), encoded by PGTDC60_RS06045 and PGTDC60_RS05645.
- 3-Oxotetradecanoyl-[acyl-carrier protein] + H+ + NADPH ⇌ (R)-3-Hydroxytetradecanoyl-[acyl-carrier protein] + NADP+ in the cytoplasm. 3-oxoacyl-[acyl-carrier-protein] reductase (n-C14:0) (EC 1.1.1.100), encoded by PGTDC60_RS05290.
- (R)-3-Hydroxytetradecanoyl-[acyl-carrier protein] → H2O + trans-Tetradec-2-enoyl-[acyl-carrier protein] in the cytoplasm. 3-hydroxyacyl-[acyl-carrier-protein] dehydratase (n-C14:0) (EC 4.2.1.59), no gene assigned.
- H+ + NADH + trans-Tetradec-2-enoyl-[acyl-carrier protein] → Myristoyl-ACP (n-C14:0ACP) + NAD+ in the cytoplasm. enoyl-[acyl-carrier-protein] reductase (NADH) (n-C14:0) (EC 1.3.1.9), no gene assigned.
- H+ + Malonyl-[acyl-carrier protein] + Myristoyl-ACP (n-C14:0ACP) → 3-Oxohexadecanoyl-[acyl-carrier protein] + acyl carrier protein + CO2 in the cytoplasm. 3-oxoacyl-[acyl-carrier-protein] synthase (n-C16:0) (EC 2.3.1.41), encoded by PGTDC60_RS05645 and PGTDC60_RS06045.
- 3-Oxohexadecanoyl-[acyl-carrier protein] + H+ + NADPH ⇌ R-3-hydroxypalmitoyl-[acyl-carrier protein] + NADP+ in the cytoplasm. 3-oxoacyl-[acyl-carrier-protein] reductase (n-C16:0) (EC 1.1.1.100), encoded by PGTDC60_RS05290.
- R-3-hydroxypalmitoyl-[acyl-carrier protein] → H2O + trans-Hexadec-2-enoyl-[acyl-carrier protein] in the cytoplasm. 3-hydroxyacyl-[acyl-carrier-protein] dehydratase (n-C16:0) (EC 4.2.1.59), no gene assigned.
- H+ + NADH + trans-Hexadec-2-enoyl-[acyl-carrier protein] → NAD+ + Palmitoyl-ACP (n-C16:0ACP) in the cytoplasm. enoyl-[acyl-carrier-protein] reductase (NADH) (n-C16:0) (EC 1.3.1.9), no gene assigned.
- H+ + Malonyl-[acyl-carrier protein] + Palmitoyl-ACP (n-C16:0ACP) → 3-Oxooctadecanoyl-[acyl-carrier protein] + acyl carrier protein + CO2 in the cytoplasm. 3-oxoacyl-[acyl-carrier-protein] synthase (n-C18:0) (EC 2.3.1.41), encoded by PGTDC60_RS06045 and PGTDC60_RS05645.
- 3-Oxooctadecanoyl-[acyl-carrier protein] + H+ + NADPH ⇌ (R)-3-Hydroxyoctadecanoyl-[acyl-carrier protein] + NADP+ in the cytoplasm. 3-oxoacyl-[acyl-carrier-protein] reductase (n-C18:0) (EC 1.1.1.100), encoded by PGTDC60_RS05290.
- (R)-3-Hydroxyoctadecanoyl-[acyl-carrier protein] → H2O + trans-octadec-2-enoyl-[acyl-carrier protein] in the cytoplasm. 3-hydroxyacyl-[acyl-carrier-protein] dehydratase (n-C18:0) (EC 4.2.1.59), no gene assigned.
- H+ + NADH + trans-octadec-2-enoyl-[acyl-carrier protein] → NAD+ + Octadecanoyl-ACP (n-C18:0ACP) in the cytoplasm. enoyl-[acyl-carrier-protein] reductase (NADH) (n-C18:0) (EC 1.3.1.9), no gene assigned.

Subsystem: Fatty acid synthesis